Pathway: Biosynthesis of various plant secondary metabolites - Malassezia globosa
KEGG pathway mgl00999
Organism: Malassezia globosa (Eukaryotes > Fungi > Basidiomycetes > Malasseziomycetes)
Projected from a reference pathway through KEGG orthologs, so not all of it need apply to this organism.
Class: Metabolism > Biosynthesis of other secondary metabolites

Reactions:
L-Methionine => S-Adenosyl-L-methionine. Orthophosphate + Diphosphate + S-Adenosyl-L-methionine <=> ATP + L-Methionine + H2O (R00177, EC 2.5.1.6). Catalysed by S-adenosylmethionine synthetase: MGL_3045.
cis-beta-D-Glucosyl-2-hydroxycinnamate => cis-2-Hydroxycinnamate. cis-beta-D-Glucosyl-2-hydroxycinnamate + H2O <=> cis-2-Hydroxycinnamate + D-Glucose (R04998, EC 3.2.1.21). Catalysed by beta-glucosidase: MGL_2454.
3-Dehydroshikimate => 3,5-Dehydroshikimate. 3-Dehydroshikimate + NADP+ <=> 3,5-Dehydroshikimate + NADPH + H+ (R12885, EC 1.1.1.25). Catalysed by pentafunctional AROM polypeptide: MGL_3989.

Compounds on the reference map, across all species:
S-Adenosyl-L-methionine; Acetyl-CoA; Oxaloacetate; L-Aspartate; L-Methionine; Phosphoenolpyruvate; L-Tryptophan; L-Phenylalanine; L-Tyrosine; Malonyl-CoA; Anthranilate; Agmatine; p-Coumaroyl-CoA; Chorismate; Prephenate; Caffeoyl-CoA; Geranylgeranyl diphosphate; Feruloyl-CoA; trans-Cinnamate; trans,trans-Farnesyl diphosphate; Indole; Shikimate; Coniferyl alcohol; Squalene; Bergaptol; Xanthotoxol; (S)-2,3-Epoxysqualene; 1-O-Galloyl-beta-D-glucose; 3-(2-Hydroxyphenyl)propanoate; Gallate; Scopolin; Bergapten; Scopoletin; trans-2-Hydroxycinnamate; Xanthotoxin; Isopimpinellin; Dihydrocoumarin; 3-Dehydroshikimate; 5-Hydroxyxanthotoxin; Indoleglycerol phosphate; p-Coumaroylagmatine; Pentagalloylglucose; DIMBOA-glucoside; trans-beta-D-Glucosyl-2-hydroxycinnamate; Nicotianamine; (+)-Pinoresinol; cis-2-Hydroxycinnamate; cis-beta-D-Glucosyl-2-hydroxycinnamate; Coumarin; Zeaxanthin; Dronabinol; Cannabidiol; Gramine; Hordatine A; Hordatine B; Crocetin; Crocin; beta-Amyrin; Echinocystic acid; Ginsenoside Rg1; Quillaic acid; Angelicin; Esculetin; Fraxetin; Marmesin; Psoralen; Scoparone; Umbelliferone; Deoxypodophyllotoxin; Dihydroanhydropodorhizol; Lariciresinol; Matairesinol; Cannabidiolic acid; Podophyllotoxin; 3-Hydroxyindolin-2-one; Indolin-2-one; 2'-Deoxymugineic acid; 3''-Deamino-3''-oxonicotianamine; Mugineic acid; 3-Epihydroxymugineic acid; 3-Epihydroxy-2'-deoxymugineic acid; HBOA; DIBOA; DIBOA-glucoside; Picrocrocin; Safranal; Oleanolic acid; trans-Crocetin (beta-D-glucosyl) (beta-D-gentibiosyl) ester; TRIBOA-glucoside; Isoscopoletin; Osthenol; Demethylsuberosin; Secoisolariciresinol; Feruloylagmatine; (+)-Columbianetin; Crocetin dialdehyde; (3S)-3-Hydroxycyclocitral; Dammarenediol-II; beta-D-Glucosyl crocetin; Bis(beta-D-glucosyl) crocetin; beta-D-Gentiobiosyl crocetin; Cannabigerolate; 3,5,7-Trioxododecanoyl-CoA; 2,4-Dihydroxy-6-pentylbenzoate; (-)-Lariciresinol; (-)-Pinoresinol; (+)-Secoisolariciresinol; Ginsenoside Rb1; Protopanaxadiol; Protopanaxatriol; Ginsenoside Rd; Ginsenoside Rg3; Ginsenoside F2; Ginsenoside F1; beta-Citraurin; Bursehernin; (-)-5'-Demethylyatein; Pluviatolide; 6-Hydroxyferuloyl-CoA; 3-(Aminomethyl)indole; (1H-Indol-3-yl)-N-methylmethanamine; Delta9-Tetrahydrocannabinolate; Sideretin; 2,4-Dihydroxycinnamoyl-CoA; Ginsenoside C-K; (20S)-Ginsenoside Rh2; Ginsenoside Rh1; Bergamottin; Epoxybergamottin; 6',7'-Dihydroxybergamottin; 3,5-Dehydroshikimate; 5,8-Dihydroxypsoralen; 8-Hydroxybergapten; 6,7,8-Trihydroxycoumarin; Quillaic acid 3-O-beta-D-glucuronide; Quillaic acid 3-O-beta-D-galactosyl-1,2-beta-D-glucuronide; Quillaic acid 3-O-beta-D-xylosyl-1,3-(beta-D-galactosyl-1,2)-beta-D-glucuronide; Quillaic acid 3-O-alpha-L-rhamnosyl-1,3-(beta-D-galactosyl-1,2)-beta-D-glucuronide; Quillaic acid 3-O-beta-D-xylosyl-1,3-(beta-D-galactosyl-1,2)-beta-D-glucuronide-28-O-beta-D-fucoside; Quillaic acid 3-O-alpha-L-rhamnosyl-1,3-(beta-D-galactosyl-1,2)-beta-D-glucuronide-28-O-beta-D-fucoside; Quillaic acid 3-O-beta-D-xylosyl-1,3-(beta-D-galactosyl-1,2)-beta-D-glucuronide-28-O-alpha-L-rhamnosyl-1,2-beta-D-fucoside; Quillaic acid 3-O-alpha-L-rhamnosyl-1,3-(beta-D-galactosyl-1,2)-beta-D-glucuronide-28-O-alpha-L-rhamnosyl-1,2-beta-D-fucoside; Quillaic acid 3-O-beta-D-xylosyl-1,3-(beta-D-galactosyl-1,2)-beta-D-glucuronide-28-O-beta-D-xylosyl-1,4-alpha-L-rhamnosyl-1,2-beta-D-fucoside; Quillaic acid 3-O-alpha-L-rhamnosyl-1,3-(beta-D-galactosyl-1,2)-beta-D-glucuronide-28-O-beta-D-xylosyl-1,4-alpha-L-rhamnosyl-1,2-beta-D-fucoside; Quillaic acid 3-O-beta-D-xylosyl-1,3-(beta-D-galactosyl-1,2)-beta-D-glucuronide-28-O-beta-D-xylosyl-1,3-beta-D-xylosyl-1,4-alpha-L-rhamnosyl-1,2-beta-D-fucoside; Quillaic acid 3-O-alpha-L-rhamnosyl-1,3-(beta-D-galactosyl-1,2)-beta-D-glucuronide-28-O-beta-D-xylosyl-1,3-beta-D-xylosyl-1,4-alpha-L-rhamnosyl-1,2-beta-D-fucoside; Quillaic acid 3-O-beta-D-xylosyl-1,3-(beta-D-galactosyl-1,2)-beta-D-glucuronide-28-O-beta-D-apiosyl-1,3-beta-D-xylosyl-1,4-alpha-L-rhamnosyl-1,2-beta-D-fucoside; Quillaic acid 3-O-alpha-L-rhamnosyl-1,3-(beta-D-galactosyl-1,2)-beta-D-glucuronide-28-O-beta-D-apiosyl-1,3-beta-D-xylosyl-1,4-alpha-L-rhamnosyl-1,2-beta-D-fucoside; Quillaic acid 3-O-beta-D-xylosyl-1,3-(beta-D-galactosyl-1,2)-beta-D-glucuronide 28-O-beta-D-apiosyl-1,3-beta-D-xylosyl-1,4-(beta-D-glucosyl-1,3)-alpha-L-rhamnosyl-1,2-(alpha-L-rhamnosyl-1,3)-4-O-acetyl-beta-D-fucoside

Related pathways:
Glycolysis / Gluconeogenesis; Citrate cycle (TCA cycle); Cysteine and methionine metabolism; Phenylalanine, tyrosine and tryptophan biosynthesis; Terpenoid backbone biosynthesis
